Cysteine and methionine metabolism in Pusillibacter faecalis
Subsystem of 2714358.3 (emmamglass/ProbioticsAndWomensHealth), a genome-scale metabolic model of Pusillibacter faecalis. It holds 25 reactions and 40 genes.
The model file names no subsystems; reactions are grouped by the subsystem or pathway that their identifiers have in BiGG, VMH, KEGG or MetaCyc, so a group may be only a fragment of its pathway.
The model names genes by KEGG entries, such as ols:Olsu_0270. These are probably homologs, not this organism's own genes.

1. (R)-2-hydroxyacid:NAD+ oxidoreductase (rxn04934_c), EC 1.1.1.272, 1.1.1.337
   (2R)-3-Sulfolactate + NAD ⇌ NADH + H+ + 3-Sulfopyruvate  (cytosol)
   Genes: ols:Olsu_0270 or caci:CLOAM1159 or baco:OXB_0396 or mig:Metig_0716 or lim:L103DPR2_01654

2. L-Cysteate:2-oxoglutarate aminotransferase (rxn33740_c), EC 2.6.1.1
   L-Cysteate + 2-Oxoglutarate ⇌ 3-Sulfopyruvate + L-Glutamate  (cytosol)
   Genes: tba:TERMP_01282 or nop:Nos7524_4807 or obj:EIO64_15825

3. 3-Sulfino-L-Alanine:2-Oxoglutarate Aminotransferase (rxn33295_c), EC 2.6.1.1
   3-Sulfinoalanine + 2-Oxoglutarate ⇌ 3-Sulfinopyruvate + L-Glutamate  (cytosol)
   Genes: tba:TERMP_01282 or nop:Nos7524_4807 or obj:EIO64_15825

4. CGT (rxn34671_c), EC 2.6.1.1, 2.6.1.3
   Mercaptopyruvate + L-Glutamate ⇌ L-Cysteine + 2-Oxoglutarate  (cytosol)
   Genes: tba:TERMP_01282 or nop:Nos7524_4807 or obj:EIO64_15825

5. 2-keto-4-methylthiobutyrate transamination (rxn32249_c), EC 2.6.1.5, 2.6.1.57
   4-methylthio 2-oxobutyrate + L-Glutamate ⇌ 2-Oxoglutarate + L-Methionine  (cytosol)
   Genes: mdv:C5Q96_00430

6. L-Methionine methanethiol-lyase (deaminating) (rxn30731_c), EC 4.4.1.11
   H2O + L-Methionine → NH3 + MTTL + 2-Oxobutyrate  (cytosol)
   Genes: cbi:CLJ_B0032

7. 5-Methyltetrahydrofolate:L-homocysteine S-methyltransferase (rxn35345_c), EC 2.1.1.13
   Homocysteine + 5-Methyltetrahydrofolate ⇌ L-Methionine + Tetrahydrofolate  (cytosol)
   Genes: daa:AKL17_2636

8. Methionine Adenosyltransferase (rxn28979_c), EC 2.5.1.6
   H2O + ATP + L-Methionine → Phosphate + PPi + S-Adenosyl-L-methionine + H+  (cytosol)
   Genes: obj:EIO64_01575

9. DNA (cytosine-5-)-methyltransferase (rxn35283_c), EC 2.1.1.37
   S-Adenosyl-L-methionine + DNA cytosine ⇌ S-Adenosyl-homocysteine + DNA 5-methylcytosine + H+  (cytosol)
   Genes: sgq:SGLAD_v1c04160 or rch:RUM_11950 or lfi:LFML04_2182 or obj:EIO64_08105 or dsw:QR90_05065 or ciu:G4D55_15530 or ere:EUBREC_0812 or blau:DQQ01_14690 or bson:S101395_04807 or mbh:MMB_0688 or mani:DP067_03585

10. S-Adenosyl-L-homocysteine homocysteinylribohydrolase (rxn00143_c), EC 3.2.2.9
   H2O + S-Adenosyl-homocysteine ⇌ S-Ribosylhomocysteine + Adenine  (cytosol)
   Genes: obj:EIO64_01640 or ful:C4N20_10530

11. 5'-methylthioadenosine nucleosidase (rxn30734_c), EC 3.2.2.16, 3.2.2.9
   5-Methylthioadenosine + H2O ⇌ 5-Methylthio-D-ribose + Adenine  (cytosol)
   Genes: obj:EIO64_01640 or ful:C4N20_10530

12. S-Methyl-5'-Thioadenosine:Phosphate S-Methyl-5-Thio-Alpha-D-Ribosyl-Transferase (rxn01022_c), EC 2.4.2.28
   methylthioribose-1-phosphate + Adenine → Phosphate + 5-Methylthioadenosine  (cytosol)
   Genes: thef:E1B22_09150

13. O-Acetyl-L-Homoserine Succinate-Lyase (Adding Cysteine) (rxn33298_c), EC 2.5.1.48
   L-Cysteine + O-Acetyl-L-homoserine → Acetate + H+ + Cystathionine  (cytosol)
   Genes: cuv:CUREI_09015

14. O-Succinylhomoserine (Thiol)-Lyase (rxn28045_c), EC 2.5.1.48, 4.2.99.9
   L-Cysteine + O-Succinyl-L-homoserine → (2R)-2-azaniumyl-4-{[(2R)-2-azaniumyl-2-carboxylatoethyl]sulfanyl}butanoate + Succinate + H+  (cytosol)
   Genes: cuv:CUREI_09015

15. L-Serine hydro-lyase (deaminating) (rxn00426_c), EC 4.3.1.17
   L-Serine ⇌ Dehydroalanine + H2O  (cytosol)
   Genes: mbj:KQ51_01006 or paen:P40081_17495 or gfe:Gferi_03370

16. D-Cysteine Desulfhydrase (rxn32748_c), EC 4.4.1.15
   D-Cysteine + H2O → NH3 + Pyruvate + H+ + H2S  (cytosol)
   Genes: obj:EIO64_10595

17. 3-Mercaptopyruvate:cyanide sulfurtransferase (rxn02229_c), EC 2.8.1.2
   Sulfite + Mercaptopyruvate ⇌ Pyruvate + H2S2O3  (cytosol)
   Genes: ipo:Ilyop_2771

18. O-Acetyl-L-Homoserine:Hydrogen Sulfide S-(3-Amino-3-Carboxypropyl)Transferase (rxn35281_c), EC 2.5.1.49, 4.2.99.10
   H2S + O-Acetyl-L-homoserine → Homocysteine + Acetate  (cytosol)
   Genes: cpro:CPRO_15190

19. Cysteine Synthase (rxn32343_c), EC 2.5.1.47, 2.5.1.65
   H2S + O-Acetyl-L-serine → Acetate + L-Cysteine  (cytosol)
   Genes: obj:EIO64_16365 or cpro:CPRO_10320 or pfla:Pflav_073950

20. Homoserine O-Succinyltransferase (rxn33981_c), EC 2.3.1.46
   Succinyl-CoA + L-Homoserine → O-Succinyl-L-homoserine + CoA  (cytosol)
   Genes: obj:EIO64_12770

21. METBALT-RXN (rxn27994_c), EC 2.5.1.48, 4.3.1.-
   H2O + O-Succinyl-L-homoserine → NH3 + Succinate + H+ + 2-Oxobutyrate  (cytosol)
   Genes: cuv:CUREI_09015

22. Acetyl-CoA:L-homoserine O-acetyltransferase (rxn01303_c), EC 2.3.1.31
   Acetyl-CoA + L-Homoserine → CoA + O-Acetyl-L-homoserine  (cytosol)
   Genes: obj:EIO64_12770

23. 3-Mercaptolactate:NAD+ oxidoreductase (rxn02228_c), EC 1.1.1.27
   3-Mercaptolactate + NAD ⇌ NADH + H+ + Mercaptopyruvate  (cytosol)
   Genes: egv:EGCR1_02915

24. Serine Acetyltransferase (rxn27109_c), EC 2.3.1.30
   Acetyl-CoA + L-Serine ⇌ CoA + O-Acetyl-L-serine  (cytosol)
   Genes: obj:EIO64_05950

25. 5-Methylthio-5-deoxy-D-ribose-1-phosphate ketol-isomerase (rxn03057_c), EC 5.3.1.23
   methylthioribose-1-phosphate ⇌ methylthioribulose-1-phosphate  (cytosol)
   Genes: anr:Ana3638_17810

Genes: tba:TERMP_01282, nop:Nos7524_4807, obj:EIO64_15825, cbi:CLJ_B0032, ols:Olsu_0270, caci:CLOAM1159, baco:OXB_0396, mig:Metig_0716, lim:L103DPR2_01654, sgq:SGLAD_v1c04160, rch:RUM_11950, lfi:LFML04_2182, obj:EIO64_08105, dsw:QR90_05065, ciu:G4D55_15530, ere:EUBREC_0812, blau:DQQ01_14690, bson:S101395_04807, mbh:MMB_0688, mani:DP067_03585, mbj:KQ51_01006, paen:P40081_17495, gfe:Gferi_03370, obj:EIO64_01640, ful:C4N20_10530, cpro:CPRO_15190, obj:EIO64_10595, obj:EIO64_16365, cpro:CPRO_10320, pfla:Pflav_073950, obj:EIO64_12770, egv:EGCR1_02915, daa:AKL17_2636, cuv:CUREI_09015, obj:EIO64_01575, thef:E1B22_09150, mdv:C5Q96_00430, obj:EIO64_05950, ipo:Ilyop_2771, anr:Ana3638_17810